L-cysteine biosynthesis in Niallia nealsonii

Class: Amino-acid biosynthesis. Proteins placed by automatic annotation (unreviewed entries).

Sub-pathway: L-cysteine from L-serine
Step 1 of 2: serine O-acetyltransferase (EC 2.3.1.30). Genes: cysE (CWS01_06000, A0A2N0Z4V4)
  L-serine + acetyl-CoA = O-acetyl-L-serine + CoA [RHEA:24560]
Step 2 of 2: cysteine synthase (EC 2.5.1.47). Genes: cysK (CWS01_17105, A0A2N0YZ25), cysK (CWS01_03450, A0A2N0Z622)
  O-acetyl-L-serine + hydrogen sulfide = L-cysteine + acetate [RHEA:14829]
